Folate polyglutamylation II

Organism: Selaginella moellendorffii
Source: Plant Reactome R-SMO-1119484; GO: tetrahydrofolylpolyglutamate biosynthetic process (GO:0046901)

Inferred computationally, by protein orthology, from the curated rice pathway; names of forms and residue numbers follow that pathway's proteins.

Parent pathway: Cofactor biosyntheses

Steps in order:

Reaction 1: Folatepolyglutamate(n)
Equation: a folylpolyglutamate(n+1) => L-Glu + a folylpolyglutamate(n)
Location: cytosol
Enzyme or catalyst: Homologues of gamma-glutamyl hydrolase precursor (LOC_OS05G44130.1), gamma-glutamyl-peptidase activity (EC 3.4.19.9)
Where:
  L-Glu = L-glutamate(1-)
  Homologues of gamma-glutamyl hydrolase precursor (LOC_OS05G44130.1) = any of LOC9644972, LOC9653905, LOC9658960
Leads to: step 2

Reaction 2: a folylpolyglutamate(n)+L-glutamate+ATP->a folylpolyglutamate(n+1)+phosphate+ADP
Equation: a folylpolyglutamate(n) + L-Glu + ATP => a folylpolyglutamate(n+1) + Pi + ADP
Location: cytosol
Enzyme or catalyst: LOC9654603, tetrahydrofolylpolyglutamate synthase activity (EC 6.3.2.17)
Leads to: step 1

Participating genes (4): LOC9644972, LOC9653905, LOC9654603, LOC9658960